# Cell cycle organisation > mitosis and meiosis > meiotic recombination > meiotic crossover > class I interference-sensitive crossover pathway > MSH4-MSH5 Holliday junction stabilizing heterodimer > component MSH5

Organism: Spirodela polyrhiza
Source: MapMan bin assignment (PLAZA 5.0)

Genes assigned to this bin (1):
- Spipo0G0069400

Identifier: 13.3.5.5.1.2.2
Parent bin: Cell cycle organisation > mitosis and meiosis > meiotic recombination > meiotic crossover > class I interference-sensitive crossover pathway > MSH4-MSH5 Holliday junction stabilizing heterodimer
